A KEGG organism pathway
Organism: Rhodococcus sp. 008 (Prokaryotes > Bacteria > Actinomycetota > Rhodococcus)
Genes are placed on KEGG's reference pathway by orthology. The organism may not use every step.

## Reactions
Formamide => Ammonia. Formamide + H2O <=> Formate + Ammonia (R00524, EC 3.5.1.49). Catalysed by formamidase: AOT96_18340.
L-Asparagine => L-Aspartate. L-Asparagine + H2O <=> L-Aspartate + Ammonia (R00485, EC 3.5.1.1). Catalysed by L-asparaginase: AOT96_08440.
Dhurrin => (S)-4-Hydroxymandelonitrile. Dhurrin + H2O <=> (S)-4-Hydroxymandelonitrile + beta-D-Glucose (R10035, EC 3.2.1.21). Catalysed by beta-glucosidase: AOT96_29415; beta-glucosidase: AOT96_24625, AOT96_27195.
Glycine <=> L-Serine. 5,10-Methylenetetrahydrofolate + Glycine + H2O <=> Tetrahydrofolate + L-Serine (R00945, EC 2.1.2.1). Catalysed by glycine hydroxymethyltransferase: AOT96_01415, AOT96_30050.
Prunasin => Mandelonitrile. Prunasin + H2O <=> Mandelonitrile + D-Glucose (R02558, EC 3.2.1.21). Catalysed by beta-glucosidase: AOT96_29415; beta-glucosidase: AOT96_24625, AOT96_27195.
Amygdalin => Prunasin. Prunasin + D-Glucose <=> Amygdalin + H2O (R02985, EC 3.2.1.21). Catalysed by beta-glucosidase: AOT96_29415; beta-glucosidase: AOT96_24625, AOT96_27195.
Lotaustralin => (2R)-2-Hydroxy-2-methylbutanenitrile. Lotaustralin + H2O <=> (2R)-2-Hydroxy-2-methylbutanenitrile + beta-D-Glucose (R10039, EC 3.2.1.21). Catalysed by beta-glucosidase: AOT96_29415; beta-glucosidase: AOT96_24625, AOT96_27195.
Linamarin => Acetone cyanohydrin. Linamarin + H2O <=> Acetone cyanohydrin + beta-D-Glucose (R10040, EC 3.2.1.21). Catalysed by beta-glucosidase: AOT96_29415; beta-glucosidase: AOT96_24625, AOT96_27195.

The pathway described above: Cyanoamino acid metabolism - Rhodococcus sp. 008
KEGG pathway rhod00460
Class: Metabolism > Metabolism of other amino acids
